A KEGG organism pathway
Organism: Acinetobacter seifertii (Prokaryotes > Bacteria > other Gammaproteobacteria > Acinetobacter)
Projected from a reference pathway through KEGG orthologs, so not all of it need apply to this organism.

## Reactions
Chorismate <=> Isochorismate (R01717, EC 5.4.4.2). Catalysed by isochorismate synthase: I8T81_09855.
Isochorismate => (2S,3S)-2,3-Dihydro-2,3-dihydroxybenzoate. Isochorismate + H2O <=> (2S,3S)-2,3-Dihydro-2,3-dihydroxybenzoate + Pyruvate (R03037, EC 3.3.2.1). Catalysed by bifunctional isochorismate lyase / aryl carrier protein: I8T81_09845.
(2S,3S)-2,3-Dihydro-2,3-dihydroxybenzoate => 2,3-Dihydroxybenzoate. (2S,3S)-2,3-Dihydro-2,3-dihydroxybenzoate + NAD+ <=> 2,3-Dihydroxybenzoate + NADH + H+ (R01505, EC 1.3.1.28). Catalysed by 2,3-dihydro-2,3-dihydroxybenzoate dehydrogenase: I8T81_09860.
2,3-Dihydroxybenzoate => Enterochelin. 6 ATP + 3 2,3-Dihydroxybenzoate + 3 L-Serine <=> Enterochelin + 6 AMP + 6 Diphosphate (R07644, EC 6.3.2.14). Catalysed by bifunctional isochorismate lyase / aryl carrier protein: I8T81_09845; enterobactin synthetase component D / holo-[acyl-carrier protein] synthase: I8T81_09335, I8T81_09885; 2,3-dihydroxybenzoate---[aryl-carrier protein] ligase: I8T81_09850.

This pathway is Biosynthesis of siderophore group nonribosomal peptides - Acinetobacter seifertii.
KEGG pathway asei01053
Class: Metabolism > Metabolism of terpenoids and polyketides
